A KEGG organism pathway
Organism: Neochlamydia sp. S13 (Prokaryotes > Bacteria > Chlamydiota > Neochlamydia)
Projected from a reference pathway through KEGG orthologs, so not all of it need apply to this organism.

Genes
  NCS13_1_1250: Phospho-2-dehydro-3-deoxyheptonate aldolase [K01626; EC 2.5.1.54]
  NCS13_1_0779: Uncharacterized protein [K18139]
  NCS13_2_0041: Putative outer membrane protein, component of multidrug efflux systems [K18139]
  NCS13_1_0895: Probable oligo/dipeptide-binding protein oppA [K15580]
  NCS13_1_0789: Membrane protein insertase YidC [K03217]
  NCS13_1_0179: fusion protein export proteins SecD/SecF [K12257]
  NCS13_1_0417: Protein translocase subunit SecE [K03073]
  NCS13_1_0585: preprotein translocase subunit SecG [K03075]
  NCS13_1_1092: preprotein translocase subunit SecY [K03076]
  NCS13_1_1573: Putative preprotein translocase YajC subunit [K03210]
  NCS13_1_0870: hypothetical protein [K03070; EC 7.4.2.8]
  NCS13_1_1271: Uncharacterized protein [K03070; EC 7.4.2.8]
  NCS13_1_1755: protein translocase subunit SecA [K03070; EC 7.4.2.8]
  NCS13_1_0151: signal recognition particle protein [K03110]
  NCS13_1_0620: signal recognition particle protein [K03106; EC 3.6.5.4]

The pathway described above: Quorum sensing - Neochlamydia sp. S13
KEGG pathway ney02024
Class: Cellular Processes > Cellular community - prokaryotes
